Organism: Streptomyces klenkii. Proteins placed by automatic annotation (unreviewed entries).

Member: maltokinase (EC 2.7.1.175). Genes: D7231_05730 (A0A3B0BX91)
  D-maltose + ATP = alpha-maltose 1-phosphate + ADP + H(+) [RHEA:31915]
Other members. Genes: glgB (D7231_05725, A0A3B0BTU4)

Pathway: glycogen biosynthesis (glycan biosynthesis) in Streptomyces klenkii.
